# Lipopolysaccharide biosynthesis - Massilia endophytica
KEGG pathway meny00540
Organism: Massilia endophytica (Prokaryotes > Bacteria > Betaproteobacteria > Massilia)
Projected from a reference pathway through KEGG orthologs, so not all of it need apply to this organism.
Class: Metabolism > Glycan biosynthesis and metabolism

KDO2-lipid A biosynthesis, Raetz pathway, LpxL-LpxM type (module M00060, partly present):
1) UDP-N-acetyl-alpha-D-glucosamine => UDP-3-O-(3-hydroxytetradecanoyl)-N-acetylglucosamine. (3R)-3-Hydroxytetradecanoyl-[acyl-carrier protein] + UDP-N-acetyl-alpha-D-glucosamine <=> Acyl-carrier protein + UDP-3-O-(3-hydroxytetradecanoyl)-N-acetylglucosamine (R04567, EC 2.3.1.129). Catalysed by UDP-N-acetylglucosamine acyltransferase: lpxA (LSQ66_10460).
2) UDP-3-O-(3-hydroxytetradecanoyl)-N-acetylglucosamine => UDP-3-O-(3-hydroxytetradecanoyl)-D-glucosamine. UDP-3-O-(3-hydroxytetradecanoyl)-N-acetylglucosamine + H2O <=> UDP-3-O-(3-hydroxytetradecanoyl)-D-glucosamine + Acetate (R04587, EC 3.5.1.108). Catalysed by UDP-3-O-[3-hydroxymyristoyl] N-acetylglucosamine deacetylase: lpxC (LSQ66_01675).
3) UDP-3-O-(3-hydroxytetradecanoyl)-D-glucosamine => UDP-2,3-bis(3-hydroxytetradecanoyl)glucosamine. UDP-3-O-(3-hydroxytetradecanoyl)-D-glucosamine + (3R)-3-Hydroxytetradecanoyl-[acyl-carrier protein] <=> UDP-2,3-bis(3-hydroxytetradecanoyl)glucosamine + Acyl-carrier protein (R04550, EC 2.3.1.191). Catalysed by UDP-3-O-[3-hydroxymyristoyl] glucosamine N-acyltransferase: lpxD (LSQ66_10470).
4) UDP-2,3-bis(3-hydroxytetradecanoyl)glucosamine => Lipid X. UDP-2,3-bis(3-hydroxytetradecanoyl)glucosamine + H2O <=> UMP + Lipid X (R04549, EC 3.6.1.54). Catalysed by UDP-2,3-diacylglucosamine hydrolase: LSQ66_06655.
5) UDP-2,3-bis(3-hydroxytetradecanoyl)glucosamine + Lipid X => Lipid A disaccharide. UDP-2,3-bis(3-hydroxytetradecanoyl)glucosamine + Lipid X <=> UDP + Lipid A disaccharide (R04606, EC 2.4.1.182). Catalysed by lipid-A-disaccharide synthase: lpxB (LSQ66_10455).
6) Lipid A disaccharide => 2,3,2'3'-Tetrakis(3-hydroxytetradecanoyl)-D-glucosaminyl-1,6-beta-D-glucosamine 1,4'-bisphosphate. ATP + Lipid A disaccharide <=> ADP + 2,3,2'3'-Tetrakis(3-hydroxytetradecanoyl)-D-glucosaminyl-1,6-beta-D-glucosamine 1,4'-bisphosphate (R04657, EC 2.7.1.130). Catalysed by tetraacyldisaccharide 4'-kinase: lpxK (LSQ66_03745).
7) 2,3,2'3'-Tetrakis(3-hydroxytetradecanoyl)-D-glucosaminyl-1,6-beta-D-glucosamine 1,4'-bisphosphate => 3-Deoxy-D-manno-octulosonyl-lipid IV(A). 2,3,2'3'-Tetrakis(3-hydroxytetradecanoyl)-D-glucosaminyl-1,6-beta-D-glucosamine 1,4'-bisphosphate + CMP-3-deoxy-D-manno-octulosonate <=> 3-Deoxy-D-manno-octulosonyl-lipid IV(A) + CMP (R04658, EC 2.4.99.12). Catalysed by 3-deoxy-D-manno-octulosonic-acid transferase: waaA (LSQ66_17735).
8) 3-Deoxy-D-manno-octulosonyl-lipid IV(A) => KDO2-lipid IVA. 3-Deoxy-D-manno-octulosonyl-lipid IV(A) + CMP-3-deoxy-D-manno-octulosonate <=> KDO2-lipid IVA + CMP (R05074, EC 2.4.99.13). Catalysed by 3-deoxy-D-manno-octulosonic-acid transferase: waaA.
9) KDO2-lipid IVA => Lauroyl-KDO2-lipid IV(A). Dodecanoyl-[acyl-carrier protein] + KDO2-lipid IVA <=> Lauroyl-KDO2-lipid IV(A) + Acyl-carrier protein (R05146, EC 2.3.1.241). Catalysed by Kdo2-lipid IVA lauroyltransferase/acyltransferase: LSQ66_20445, LSQ66_20450.
10) Lauroyl-KDO2-lipid IV(A) => KDO2-lipid A. Reaction R05075. No gene is listed for this step.

Further reactions:
* 1-Dephospho-KDO2-lipid A => 1-PEtN-KDO2-lipid A. Phosphatidylethanolamine + 1-Dephospho-KDO2-lipid A <=> Diacylglycerol + 1-PEtN-KDO2-lipid A (R12202, EC 2.7.8.43). Catalysed by lipid A ethanolaminephosphotransferase: LSQ66_04420.
* Lipid IVB => Deacyl-lipid IVB. Lipid IVB + H2O <=> Deacyl-lipid IVB + (R)-3-Hydroxymyristic acid (R12198, EC 3.1.1.-). Catalysed by lipid A 3-O-deacylase: LSQ66_20070.
* 2,3,2'3'-Tetrakis(3-hydroxytetradecanoyl)-D-glucosaminyl-1,6-beta-D-glucosamine 1,4'-bisphosphate => Deacyl-lipid IVA. 2,3,2'3'-Tetrakis(3-hydroxytetradecanoyl)-D-glucosaminyl-1,6-beta-D-glucosamine 1,4'-bisphosphate + H2O <=> Deacyl-lipid IVA + (R)-3-Hydroxymyristic acid (R12199, EC 3.1.1.-). Catalysed by lipid A 3-O-deacylase: LSQ66_20070.
* KDO2-lipid A => KDO2-lipid A 1-(2-aminoethyl diphosphate). Phosphatidylethanolamine + KDO2-lipid A <=> Diacylglycerol + KDO2-lipid A 1-(2-aminoethyl diphosphate) (R11555, EC 2.7.8.43). Catalysed by lipid A ethanolaminephosphotransferase: LSQ66_04420.
* KDO2-lipid A 1-(2-aminoethyl diphosphate) => KDO2-lipid A 1,4'-bis(2-aminoethyl diphosphate). Phosphatidylethanolamine + KDO2-lipid A 1-(2-aminoethyl diphosphate) <=> Diacylglycerol + KDO2-lipid A 1,4'-bis(2-aminoethyl diphosphate) (R11557, EC 2.7.8.43). Catalysed by lipid A ethanolaminephosphotransferase: LSQ66_04420.
* KDO2-lipid A => (S)-2-Hydroxymyristate-modified lipid A. KDO2-lipid A + 2-Oxoglutarate + Oxygen <=> (S)-2-Hydroxymyristate-modified lipid A + Succinate + CO2 (R12210, EC 1.14.11.-). Catalysed by beta-hydroxylase: lpxO (LSQ66_17150).
* Octadecanoyl-[acyl-carrier protein] + H. pylori KDO2-lipid IVA <=> Stearoyl-KDO2-lipid IVA + Acyl-carrier protein (R12193, EC 2.3.1.-). Catalysed by Kdo2-lipid IVA lauroyltransferase/acyltransferase: LSQ66_20445, LSQ66_20450.
* 3-Deoxy-D-manno-octulosonyl-lipid IV(A) + CMP-3-deoxy-D-manno-octulosonate <=> Di[3-deoxy-D-manno-octulosonyl]-lipid IV(A) + CMP (R06285, EC 2.4.99.13). Catalysed by 3-deoxy-D-manno-octulosonic-acid transferase: waaA.

Other genes on the map:
* waaC (LSQ66_17740): lipopolysaccharide heptosyltransferase I [K02841; EC 2.4.99.23]
* waaF (LSQ66_16930): lipopolysaccharide heptosyltransferase II [K02843; EC 2.4.99.24]
* LSQ66_16935: O-antigen ligase family protein [K02847; EC 2.4.99.26]
